Lipid IV(A) biosynthesis in Martelella radicis

Class: Glycolipid biosynthesis. Proteins placed by automatic annotation (unreviewed entries).

Sub-pathway: lipid IV(A) from (3R)-3-hydroxytetradecanoyl-[acyl-carrier-protein] and UDP-N-acetyl-alpha-D-glucosamine
Step 2 of 6: UDP-3-O-acyl-N-acetylglucosamine deacetylase (EC 3.5.1.108). Genes: lpxC (GGR30_002227, A0A7W6KJ60)
  a UDP-3-O-[(3R)-3-hydroxyacyl]-N-acetyl-alpha-D-glucosamine + H2O = a UDP-3-O-[(3R)-3-hydroxyacyl]-alpha-D-glucosamine + acetate [RHEA:67816]
Step 6 of 6: tetraacyldisaccharide 4'-kinase (EC 2.7.1.130). Genes: lpxK (GGR30_001268, A0A7W6KJH3)
  a lipid A disaccharide + ATP = a lipid IVA + ADP + H(+) [RHEA:67840]
